Lysine biosynthesis in Candidatus Riesia pediculicola USDA

Genome GCF_000093065.1 (Gammaproteobacteria); 7 of 12 orthologous groups present.

- MetL1, Aspartate kinase (COG0527; EC 2.7.2.4): RIEPE_RS02345 (WP_013087890.1, 77 aa), RIEPE_RS02350 (WP_013087459.1, 380 aa)
  L-aspartate + ATP = 4-phospho-L-aspartate + ADP
- Asd, Aspartate-semialdehyde dehydrogenase (COG0136; EC 1.2.1.11): RIEPE_RS00635 (WP_013087587.1, 373 aa)
  L-aspartate 4-semialdehyde + phosphate + NADP(+) = 4-phospho-L-aspartate + NADPH + H(+)
- DapA, 4-hydroxy-tetrahydrodipicolinate synthase (COG0329; EC 4.3.3.7): RIEPE_RS00610 (WP_196769131.1, 305 aa)
  L-aspartate 4-semialdehyde + pyruvate = (2S,4S)-4-hydroxy-2,3,4,5-tetrahydrodipicolinate + H2O + H(+)
- DapB, 4-hydroxy-tetrahydrodipicolinate reductase (COG0289; EC 1.17.1.8): RIEPE_RS02400 (WP_041855191.1, 262 aa)
  (1) (S)-2,3,4,5-tetrahydrodipicolinate + NAD(+) + H2O = (2S,4S)-4-hydroxy-2,3,4,5-tetrahydrodipicolinate + NADH + H(+). (2) (S)-2,3,4,5-tetrahydrodipicolinate + NADP(+) + H2O = (2S,4S)-4-hydroxy-2,3,4,5-tetrahydrodipicolinate + NADPH + H(+)
- DapD, Tetrahydrodipicolinate N-succinyltransferase (COG2171; EC 2.3.1.117): RIEPE_RS01550 (WP_041855258.1, 273 aa)
  (S)-2,3,4,5-tetrahydrodipicolinate + succinyl-CoA + H2O = (S)-2-succinylamino-6-oxoheptanedioate + CoA
- DapF, Diaminopimelate epimerase (COG0253; EC 5.1.1.7): RIEPE_RS01040 (WP_013087851.1, 280 aa)
  (2S,6S)-2,6-diaminopimelate = meso-2,6-diaminopimelate
- LysX, LysW-2-aminoadipate ligase (COG0189; EC 6.3.2.43): RIEPE_RS00260 (WP_013087453.1, 322 aa)
  [amino-group carrier protein]-C-terminal-L-glutamate + L-2-aminoadipate + ATP = [amino-group carrier protein]-C-terminal-N-(1,4-dicarboxybutan-1-yl)-L-glutamine + ADP + phosphate + H(+)
Not found in this genome: AbgB (COG1473), LysA (COG0019), ARO8 (COG1167), Lys2b (COG3320), Saccharopine reductase (COG1748)
